Glycerolipid metabolism - Eurypyga helias (sunbittern)
KEGG pathway ehs00561
Organism: Eurypyga helias (sunbittern) (Eukaryotes > Animals > Birds > other Neoaves)
The steps and any description are KEGG's general ones. This genome's genes are matched to them by orthology.
Class: Metabolism > Lipid metabolism

Triacylglycerol biosynthesis (module M00089, complete in this genome):
Step 1: sn-Glycerol 3-phosphate => 1-Acyl-sn-glycerol 3-phosphate. sn-Glycerol 3-phosphate + Acyl-CoA <=> 1-Acyl-sn-glycerol 3-phosphate + CoA (R00851, EC 2.3.1.15). Catalysed by glycerol-3-phosphate O-acyltransferase 1/2: GPAM (104514990); glycerol-3-phosphate O-acyltransferase 3/4: GPAT4 (104504147), 104507426, 104514254.
Step 2: 1-Acyl-sn-glycerol 3-phosphate => Phosphatidate. Phosphatidate + CoA <=> 1-Acyl-sn-glycerol 3-phosphate + Acyl-CoA (R02241, EC 2.3.1.51). Catalysed by lysophosphatidate acyltransferase: AGPAT2 (104506077), 104506245; lysocardiolipin and lysophospholipid acyltransferase: 104508837; lysophosphatidic acid acyltransferase / lysophosphatidylinositol acyltransferase: 104513635, AGPAT3 (104516967).
Step 3: Phosphatidate => 1,2-Diacyl-sn-glycerol. Phosphatidate + H2O <=> 1,2-Diacyl-sn-glycerol + Orthophosphate (R02239, EC 3.1.3.4). Catalysed by phospholipid phosphatase: 104509046, PLPP3 (104511658), 104511766; phosphatidate phosphatase LPIN: LPIN3 (104506402), LPIN1 (104506501), LPIN2 (104513005); diacylglycerol diphosphate phosphatase / phosphatidate phosphatase: PLPP5 (104506479), PLPP4 (104507796).
Step 4: 1,2-Diacyl-sn-glycerol => Triacylglycerol. Triacylglycerol + CoA <=> 1,2-Diacyl-sn-glycerol + Acyl-CoA (R02251, EC 2.3.1.20). Catalysed by diacylglycerol O-acyltransferase 2: 104503936, DGAT2 (104506915).

Acylglycerol degradation (module M00098, complete in this genome):
Step 1: Triacylglycerol => 1,2-Diacyl-sn-glycerol. Triacylglycerol + H2O <=> 1,2-Diacyl-sn-glycerol + Fatty acid (R02250, EC 3.1.1.3). Catalysed by bile salt-stimulated lipase: CEL (104507376); pancreatic triacylglycerol lipase: 104511082; pancreatic lipase-related protein 3: 104504955, 104511590; gastric triacylglycerol lipase: 104513168; patatin-like phospholipase domain-containing protein 2: PNPLA2 (104506485), 104507978; hepatic triacylglycerol lipase: LIPC (104506530); endothelial lipase: LIPG (104514850).
Step 2: 1,2-Diacyl-sn-glycerol => 1-Acylglycerol. 1,2-Diacyl-sn-glycerol + H2O <=> 1-Acylglycerol + Fatty acid (R02687, EC 3.1.1.3). Catalysed by bile salt-stimulated lipase: CEL; pancreatic triacylglycerol lipase: 104511082; pancreatic lipase-related protein 3: 104504955, 104511590; gastric triacylglycerol lipase: 104513168; patatin-like phospholipase domain-containing protein 2: PNPLA2, 104507978; hepatic triacylglycerol lipase: LIPC; endothelial lipase: LIPG.
Step 3: 1-Acylglycerol => Glycerol. 1-Acylglycerol + H2O <=> Glycerol + Fatty acid (R01351, EC 3.1.1.23). Catalysed by acylglycerol lipase: MGLL (104513585).

Further reactions:
Glycerol => sn-Glycerol 3-phosphate. ATP + Glycerol <=> ADP + sn-Glycerol 3-phosphate (R00847, EC 2.7.1.30). Catalysed by glycerol kinase: GK (104509007).
1-Acylglycerol => 1-Acyl-sn-glycerol 3-phosphate. ATP + 1-Acylglycerol <=> ADP + 1-Acyl-sn-glycerol 3-phosphate (R02757, EC 2.7.1.94). Catalysed by acylglycerol kinase: AGK (104503905).
1-Acylglycerol => 1,2-Diacyl-sn-glycerol. Acyl-CoA + 1-Acylglycerol <=> CoA + 1,2-Diacyl-sn-glycerol (R03755, EC 2.3.1.22). Catalysed by 2-acylglycerol O-acyltransferase 2: MOGAT2 (104513945); 2-acylglycerol O-acyltransferase 1: MOGAT1 (104513718); DGAT1/2-independent enzyme synthesizing storage lipids: TMEM68 (104502439), 104511732.
1,2-Diacyl-sn-glycerol => Phosphatidate. ATP + 1,2-Diacyl-sn-glycerol <=> ADP + Phosphatidate (R02240, EC 2.7.1.107). Catalysed by diacylglycerol kinase (ATP): DGKD (104510417), DGKZ (104511197), DGKI (104513264), DGKE (104513979), 104514257.
Triacylglycerol => Fatty acid + 1,2-Diacyl-sn-glycerol. Glycerol + Fatty acid <=> Triacylglycerol (R01350, EC 3.1.1.34). Catalysed by lipoprotein lipase: LPL (104506628).
1-Acylglycerol => 1,2-Diacyl-sn-glycerol. 2,3-Dehydroacyl-CoA + 1-Acylglycerol <=> CoA + 1,2-Diacyl-sn-glycerol (R03756, EC 2.3.1.22). Catalysed by 2-acylglycerol O-acyltransferase 2: MOGAT2; 2-acylglycerol O-acyltransferase 1: MOGAT1; DGAT1/2-independent enzyme synthesizing storage lipids: TMEM68, 104511732.
Glycerol <=> D-Glyceraldehyde. Glycerol + NAD+ <=> D-Glyceraldehyde + NADH + H+ (R01036, EC 1.1.1.21). Catalysed by aldehyde reductase: 104502953, 104503450, 104504983, 104507533.
D-Glyceraldehyde <=> D-Glycerate. D-Glyceraldehyde + NAD+ + H2O <=> D-Glycerate + NADH + H+ (R01752, EC 1.2.1.3). Catalysed by aldehyde dehydrogenase (NAD+): ALDH2 (104503603); aldehyde dehydrogenase family 9 member A1: ALDH9A1 (104504155); aldehyde dehydrogenase family 7 member A1: ALDH7A1 (104508085).
D-Glycerate => 2-Phospho-D-glycerate. D-Glycerate + ATP <=> 2-Phospho-D-glycerate + ADP (R08572, EC 2.7.1.165). Catalysed by glycerate 2-kinase: GLYCTK (104508354).
Glycerol <=> D-Glyceraldehyde. Glycerol + NADP+ <=> D-Glyceraldehyde + NADPH + H+ (R01041, EC 1.1.1.2, 1.1.1.21). Catalysed by alcohol dehydrogenase (NADP+): AKR1A1 (104503825); aldehyde reductase: 104502953, 104503450, 104504983, 104507533.

Modules complete in this genome:
Acylglycerol degradation (M00098)
Triacylglycerol biosynthesis (M00089)
